Biotin metabolism - Bombiscardovia nodaiensis
KEGG pathway bnk00780
Organism: Bombiscardovia nodaiensis (Prokaryotes > Bacteria > Actinomycetota > Bombiscardovia)
Projected from a reference pathway through KEGG orthologs, so not all of it need apply to this organism.
Only part of this genome's gene assignments is listed here.
Class: Metabolism > Metabolism of cofactors and vitamins

[Reactions]
Biotin => Biotinyl-5'-AMP. ATP + Biotin <=> Diphosphate + Biotinyl-5'-AMP (R01074, EC 6.3.4.15). Catalysed by BirA family transcriptional regulator, biotin operon repressor / biotin---[acetyl-CoA-carboxylase] ligase: KIM372_02190.
Biotinyl-5'-AMP => Holo-[carboxylase]. Biotinyl-5'-AMP + Apo-[carboxylase] <=> AMP + Holo-[carboxylase] (R05145, EC 6.3.4.15). Catalysed by BirA family transcriptional regulator, biotin operon repressor / biotin---[acetyl-CoA-carboxylase] ligase: KIM372_02190.
